Organism: Serpentinimonas raichei. Proteins placed by automatic annotation (unreviewed entries).

Sub-pathway: FMN from riboflavin (ATP route)
Step 1 of 1: riboflavin kinase (EC 2.7.1.26); FAD synthase (EC 2.7.7.2). Genes: SRAA_1779 (A0A060NQ17)
  riboflavin + ATP = FMN + ADP + H(+) [RHEA:14357]
  FMN + ATP + H(+) = FAD + diphosphate [RHEA:17237]

Pathway: FMN biosynthesis (cofactor biosynthesis) in Serpentinimonas raichei.
